A KEGG organism pathway
Organism: Pseudosulfitobacter pseudonitzschiae (Prokaryotes > Bacteria > Alphaproteobacteria > Pseudosulfitobacter)
Derived from the reference map by orthology, which does not show that the pathway is active here.

[Reactions]
2,5-Dioxopentanoate => 2-Oxoglutarate. 2,5-Dioxopentanoate + NADP+ + H2O <=> 2-Oxoglutarate + NADPH + H+ (R00264, EC 1.2.1.26). Catalysed by 2,5-dioxopentanoate dehydrogenase: gabD (SULPSESMR1_03843).
D-Arginine => 5-Guanidino-2-oxopentanoate. D-Arginine + Acceptor + H2O <=> 5-Guanidino-2-oxopentanoate + Ammonia + Reduced acceptor (R11018, EC 1.4.99.6). Catalysed by D-arginine dehydrogenase: dauA (SULPSESMR1_00307).
D-Ornithine <=> 5-Amino-2-oxopentanoic acid. D-Ornithine + 2-Oxo acid <=> 5-Amino-2-oxopentanoic acid + D-Amino acid (R02459, EC 2.6.1.21). Catalysed by D-alanine transaminase: dat (SULPSESMR1_03499).
D-Arginine <=> 5-Guanidino-2-oxopentanoate. D-Arginine + 2-Oxo acid <=> 5-Guanidino-2-oxopentanoate + D-Amino acid (R02924, EC 2.6.1.21). Catalysed by D-alanine transaminase: dat.
L-Alanine <=> D-Alanine (R00401, EC 5.1.1.1). Catalysed by alanine racemase: alr (SULPSESMR1_01815).
D-Alanine <=> Pyruvate. D-Alanine + 2-Oxoglutarate <=> Pyruvate + D-Glutamate (R01148, EC 2.6.1.21). Catalysed by D-alanine transaminase: dat.
D-Alanine => D-Alanyl-D-alanine. ATP + 2 D-Alanine <=> ADP + Orthophosphate + D-Alanyl-D-alanine (R01150, EC 6.3.2.4). Catalysed by D-alanine-D-alanine ligase: ddlB (SULPSESMR1_01936).
D-Alanine <=> Pyruvate. D-Amino acid + Pyruvate <=> 2-Oxo acid + D-Alanine (R01344, EC 2.6.1.21). Catalysed by D-alanine transaminase: dat.
D-Glutamine => D-Glutamate. D-Glutamine + H2O <=> D-Glutamate + Ammonia (R01579, EC 3.5.1.2). Catalysed by phosphoribosylformylglycinamidine synthase subunit PurQ / glutaminase: purQ (SULPSESMR1_01415).
D-Glutamate => UDP-N-acetylmuramoyl-L-alanyl-D-glutamate. ATP + UDP-N-acetylmuramoyl-L-alanine + D-Glutamate <=> ADP + Orthophosphate + UDP-N-acetylmuramoyl-L-alanyl-D-glutamate (R02783, EC 6.3.2.9). Catalysed by UDP-N-acetylmuramoylalanine--D-glutamate ligase: murD (SULPSESMR1_01946).
D-Glutamate => N-Acetyl-D-glutamate. D-Glutamate + Acetyl-CoA <=> N-Acetyl-D-glutamate + CoA (R13096, EC 2.3.1.-). Catalysed by D-glutamate N-acetyltransferase: SULPSESMR1_03497.
N-Acetyl-D-glutamate <=> N-Acetyl-L-glutamate (R13097, EC 5.1.1.25). Catalysed by L-Ala-D/L-Glu epimerase / N-acetyl-D-glutamate racemase: ycjG (SULPSESMR1_03498).
L-Glutamate <=> D-Glutamate (R00260, EC 5.1.1.3). Catalysed by glutamate racemase: murI (SULPSESMR1_01797).
D-Serine <=> Pyruvate. D-Serine <=> Pyruvate + Ammonia (R00221, EC 4.3.1.18). Catalysed by D-serine dehydratase: dsdA (SULPSESMR1_04058).
D-Phenylalanine => Phenylpyruvate. D-Phenylalanine + H2O + Quinone <=> Phenylpyruvate + Ammonia + Hydroquinone (R01374, EC 1.4.5.1). Catalysed by D-amino-acid dehydrogenase: dadA1 (SULPSESMR1_00621), dadA1 (SULPSESMR1_03584), dadA1 (SULPSESMR1_04305).
D-Phenylalanine <=> Phenylpyruvate. D-Phenylalanine + 2-Oxoglutarate <=> Phenylpyruvate + D-Glutamate (R01582, EC 2.6.1.21). Catalysed by D-alanine transaminase: dat.
LL-2,6-Diaminoheptanedioate <=> meso-2,6-Diaminoheptanedioate (R02735, EC 5.1.1.7). Catalysed by diaminopimelate epimerase: dapF (SULPSESMR1_03007).
meso-2,6-Diaminoheptanedioate => L-Lysine. meso-2,6-Diaminoheptanedioate <=> L-Lysine + CO2 (R00451, EC 4.1.1.20). Catalysed by diaminopimelate decarboxylase: lysA (SULPSESMR1_00373).
D-Lysine => 6-Amino-2-oxohexanoate. D-Lysine + 2-Oxo acid <=> 6-Amino-2-oxohexanoate + D-Amino acid (R02851, EC 2.6.1.21). Catalysed by D-alanine transaminase: dat.

The pathway described above: D-Amino acid metabolism - Pseudosulfitobacter pseudonitzschiae
KEGG pathway spse00470
Class: Metabolism > Metabolism of other amino acids
